Chorismate biosynthesis in Chitinophaga dinghuensis

Class: Metabolic intermediate biosynthesis. Proteins placed by automatic annotation (unreviewed entries).

Sub-pathway: chorismate from D-erythrose 4-phosphate and phosphoenolpyruvate
Step 3 of 7: 3-dehydroquinate dehydratase (EC 4.2.1.10). Genes: aroQ (CLV59_103532, A0A327W6C0)
  3-dehydroquinate = 3-dehydroshikimate + H2O [RHEA:21096]
Step 5 of 7: shikimate kinase (EC 2.7.1.71). Genes: aroK (CLV59_101906, A0A327WD20)
  shikimate + ATP = 3-phosphoshikimate + ADP + H(+) [RHEA:13121]
Step 6 of 7: 3-phosphoshikimate 1-carboxyvinyltransferase (EC 2.5.1.19). Genes: aroA (CLV59_101525, A0A327WJ13)
  3-phosphoshikimate + phosphoenolpyruvate = 5-O-(1-carboxyvinyl)-3-phosphoshikimate + phosphate [RHEA:21256]
Step 7 of 7: chorismate synthase (EC 4.2.3.5). Genes: aroC (CLV59_101526, A0A327WB66)
  5-O-(1-carboxyvinyl)-3-phosphoshikimate = chorismate + phosphate [RHEA:21020]
